Streptomyces griseocarneus KCC S-1010

Carbohydrate-active enzymes of this genome, by CAZy family (locus or protein name [GenBank protein]).
Taxonomy ID: 51201
Lineage: cellular organisms; Bacteria; Bacillati; Actinomycetota; Actinomycetes; Kitasatosporales; Streptomycetaceae; Streptomyces
Glycoside Hydrolases (GH) in 57 proteins; GlycosylTransferases (GT) in 52 proteins; Carbohydrate Esterases (CE) in 4 proteins; Auxiliary Activitys (AA) in 3 proteins; Carbohydrate-Binding Modules (CBM) in 22 proteins

GH1 (1): J3S04_19450 [QSY47483.1]
GH3 (1): J3S04_25695 [QSY48474.1]
GH4 (2): J3S04_20665 [QSY47684.1]; J3S04_19885 [QSY47555.1]
GH5 (2): J3S04_09605 [QSY51121.1]; J3S04_32370 [QSY49530.1]
GH6 (1): J3S04_19330 [QSY47465.1]
GH13 (4): J3S04_21710 [QSY47853.1]; J3S04_21730 [QSY52551.1]; J3S04_08805 (TreS) [QSY50987.1]; J3S04_08800 [QSY50986.1]
GH15 (3): J3S04_31690 [QSY49423.1]; J3S04_01065 [QSY49746.1]; J3S04_23605 [QSY48150.1]
GH16 (1): J3S04_16135 [QSY46948.1]
GH18 (2): J3S04_25360 [QSY48423.1]; J3S04_00765 [QSY49697.1]
GH18+CBM5 (1): J3S04_25130 [QSY48393.1]
GH20 (2): J3S04_11565 [QSY51444.1]; J3S04_18950 [QSY47409.1]
GH23 (1): J3S04_13115 [QSY51719.1]
GH25 (2): J3S04_25900 [QSY48506.1]; J3S04_09350 [QSY51079.1]
GH31 (1): J3S04_24100 [QSY48224.1]
GH39 (2): J3S04_23860 [QSY48182.1]; J3S04_31490 [QSY49390.1]
GH43 (1): J3S04_28575 [QSY52691.1]
GH46 (1): J3S04_04935 [QSY50353.1]
GH47 (1): J3S04_00940 [QSY49726.1]
GH65 (1): J3S04_01105 [QSY49751.1]
GH84+CBM32 (1): J3S04_19910 [QSY52520.1]
GH92 (1): J3S04_04100 [QSY50232.1]
GH101 (1): J3S04_22660 [QSY48017.1]
GH113 (1): J3S04_22585 [QSY48004.1]
GH114 (1): J3S04_26955 [QSY52659.1]
GH171 (1): J3S04_02670 [QSY49995.1]
GH176 (1): J3S04_07375 [QSY52318.1]
GH178 (1): J3S04_21350 [QSY47793.1]
GH184 (1): J3S04_10290 [QSY51230.1]
GHnc (9): J3S04_28405 [QSY48891.1]; J3S04_18255 [QSY47302.1]; J3S04_10675 [QSY51294.1]; J3S04_00710 [QSY49687.1]; J3S04_27900 [QSY48809.1]; J3S04_00880 [QSY49716.1]; J3S04_27870 [QSY48803.1]; J3S04_23425 [QSY48130.1]; J3S04_02315 [QSY49934.1]
GHnc+CBM50 (2): J3S04_18300 [QSY52483.1]; J3S04_18305 [QSY47311.1]
GT1 (6): J3S04_04570 [QSY50314.1]; J3S04_28070 [QSY48838.1]; J3S04_30605 [QSY49260.1]; J3S04_11265 [QSY51394.1]; J3S04_30695 [QSY52734.1]; J3S04_06205 [QSY52302.1]
GT2 (13): J3S04_25390 [QSY48429.1]; J3S04_19340 [QSY47467.1]; J3S04_15855 [QSY52163.1]; J3S04_20190 [QSY47605.1]; J3S04_18805 [QSY47385.1]; J3S04_18785 [QSY47382.1]; J3S04_26275 [QSY52646.1]; J3S04_11360 [QSY51407.1]; J3S04_18560 [QSY47354.1]; J3S04_23895 [QSY48187.1]; J3S04_22575 [QSY48002.1]; J3S04_18815 [QSY47387.1]; J3S04_20605 [QSY47672.1]
GT4 (11): J3S04_11560 [QSY51443.1]; J3S04_12665 (MshA) [QSY51638.1]; J3S04_03550 [QSY50144.1]; J3S04_18810 [QSY47386.1]; J3S04_22065 [QSY47915.1]; J3S04_23690 [QSY48159.1]; J3S04_17085 [QSY47102.1]; J3S04_24780 [QSY48333.1]; J3S04_26985 (PelF) [QSY48671.1]; J3S04_21340 [QSY47791.1]; J3S04_23595 [QSY48149.1]
GT9 (2): J3S04_03540 [QSY50142.1]; J3S04_03515 [QSY50138.1]
GT20 (1): J3S04_12365 [QSY51590.1]
GT28 (1): J3S04_22300 (MurG) [QSY47955.1]
GT35 (1): J3S04_08790 (GlgP) [QSY50984.1]
GT39 (1): J3S04_18100 [QSY47279.1]
GT51 (6): J3S04_13955 [QSY51848.1]; J3S04_27960 [QSY48820.1]; J3S04_19225 [QSY47452.1]; J3S04_14995 [QSY52013.1]; J3S04_06365 [QSY50573.1]; J3S04_10625 [QSY51285.1]
GT81 (2): J3S04_12360 [QSY51589.1]; J3S04_00635 [QSY49674.1]
GT119 (3): J3S04_22295 (FtsW) [QSY47954.1]; J3S04_20245 (RodA) [QSY47613.1]; J3S04_15235 [QSY52446.1]
GTnc (5): J3S04_30320 [QSY49212.1]; J3S04_31350 [QSY49371.1]; J3S04_23890 [QSY52596.1]; J3S04_05040 [QSY50372.1]; J3S04_03545 [QSY50143.1]
CE9 (1): J3S04_12395 (NagA) [QSY51594.1]
CE14 (2): J3S04_10895 (McA) [QSY51334.1]; J3S04_10350 (MshB) [QSY51239.1]
CEnc (1): J3S04_06545 [QSY50603.1]
AA10 (2): J3S04_19355 [QSY47469.1]; J3S04_28400 [QSY48890.1]
CBM2+GH18 (1): J3S04_09135 [QSY52342.1]
CBM12+GH19 (1): J3S04_01760 [QSY49857.1]
CBM13 (8): J3S04_28455 [QSY48901.1]; J3S04_31245 [QSY49353.1]; J3S04_30130 [QSY49179.1]; J3S04_28580 [QSY48921.1]; J3S04_10595 [QSY51279.1]; J3S04_31620 [QSY49413.1]; J3S04_30345 [QSY49217.1]; J3S04_27820 [QSY52681.1]
CBM32+CBM32+AA5 (1): J3S04_30375 [QSY52727.1]
CBM35 (1): J3S04_12410 [QSY51596.1]
CBM48+GH13 (5): J3S04_06295 (TreZ) [QSY50561.1]; J3S04_08770 (GlgX) [QSY50980.1]; J3S04_06230 (GlgX) [QSY50551.1]; J3S04_21735 (PulA) [QSY47857.1]; J3S04_08815 (GlgB) [QSY52338.1]
CBM50 (1): J3S04_28230 [QSY48865.1]